Lipoprotein biosynthesis (signal peptide cleavage) in Streptomyces malaysiense

Class: Protein modification. Proteins placed by automatic annotation (unreviewed entries).

Other members. Genes: lspA (VT52_020400, A0A1J4PZS4)
